A KEGG organism pathway
Organism: Magallana angulata (Portugese oyster) (Eukaryotes > Animals > other Protostomes > Mollusks)
Genes are placed on KEGG's reference pathway by orthology. The organism may not use every step.

[Genes]
* 128168110: collagen alpha-1(I) chain-like [K06236]
* 128192891: collagen alpha-1(I) chain-like [K19721]
* 128166292: collagen alpha-1(I) chain-like isoform X1 [K08131]
* 128178594: cartilage oligomeric matrix protein-like [K04659]
* 128175558: fibrillin-1-like [K23342]
* 128179430: collagen alpha-2(IV) chain-like [K06237]
* 128158979: fibulin-2-like [K17307]
* 128177042: nidogen-1-like [K06826]
* 128168336: laminin subunit alpha-2-like isoform X1 [K05637]
* 128163069: integrin alpha-4-like isoform X1 [K06483]
* 128163533: integrin alpha-4-like [K06483]
* 128163665: integrin alpha-9-like isoform X1 [K06483]
* 128164011: integrin alpha-4-like [K06483]
* 128162637: integrin alpha-6-like isoform X1 [K06485]
* 128162925: integrin alpha pat-2-like isoform X1 [K06584]
* 128162412: integrin alpha-2-like isoform X1 [K06585]
* 128163634: integrin alpha-9-like [K06585]
* 128163247: integrin beta-PS-like [K05719]
* 128164306: integrin beta-1-B-like isoform X1 [K05719]
* 128164307: integrin beta-1-B-like [K05719]
* 128163109: integrin beta pat-3-like isoform X1 [K06493]
* 128163111: integrin beta-3-like [K06493]
* 128163251: integrin beta-6-like [K06493]
* 128186652: integrin beta-3-like isoform X1 [K06493]
* 128163110: integrin beta-3-like [K06588]
* 128163253: integrin beta-1-like [K06588]
* 128171353: talin-1-like isoform X1 [K06271]
* 128171643: talin-1-like [K06271]
* 128185627: vinculin-like isoform X1 [K05700]
* 128189384: actin-1-like [K05692]
* 128190253: actin-6-like [K05692]
* 128165487: actin-like [K05692]
* 128165489: actin, cytoplasmic-like [K05692]
* 128165490: actin-like [K05692]
* 128165491: uncharacterized protein LOC128165491 [K05692]
* 128165492: actin-3-like [K05692]
* 128165496: actin-like [K05692]
* 128165504: actin-like [K05692]
* 128166978: actin, cytoplasmic-like [K05692]
* 128167951: actin [K05692]
* 128167952: actin-2-like [K05692]
* 128167979: actin-5-like [K05692]
* 128187179: actin-5-like isoform X1 [K05692]
* 128192235: actin, adductor muscle [K05692]
* 128158416: dystroglycan 1-like [K06265]
* 128192748: delta-sarcoglycan-like [K12563]
* 128185983: dystrophin-like isoform X1 [K10366]
* 128188129: beta-1-syntrophin-like [K24064]
* 128192860: sodium/potassium-transporting ATPase subunit alpha-like [K01539; EC 7.2.2.13]
* 128181389: probable sodium/potassium-transporting ATPase subunit beta-3 [K01540]
* 128184647: sodium/potassium-transporting ATPase subunit beta-like [K01540]
* 128191889: spectrin alpha chain-like isoform X1 [K06114]
* 128177137: spectrin beta chain, non-erythrocytic 5-like isoform X1 [K06115]
* 128175507: spectrin beta chain-like isoform X1 [K06115]
* 128157368: muscle LIM protein 1-like [K09377]
* 128167424: muscle LIM protein Mlp84B-like isoform X1 [K09377]
* 128164992: myosin heavy chain, striated muscle-like isoform X1 [K17751]
* 128192852: myosin heavy chain, striated muscle-like isoform X1 [K17751]
* 128167421: myosin heavy chain, non-muscle-like isoform X1 [K10352]
* 128180207: myosin regulatory light chain B, smooth adductor muscle-like isoform X1 [K12755]
* 128170851: troponin T-like isoform X1 [K12046]
* 128175222: tropomyosin isoform X1 [K10373]
* 128167071: PDZ and LIM domain protein 1-like isoform X1 [K23353]
* 128159759: F-actin-capping protein subunit alpha-1-like isoform X1 [K10364]
* 128187376: F-actin-capping protein subunit beta-like [K10365]
* 128166151: PDZ and LIM domain protein 7-like isoform X1 [K19867]
* 128170722: tropomodulin-1-like isoform X1 [K10370]
* 128162342: formin-like protein 3 isoform X1 [K23957]
* 128176002: disheveled-associated activator of morphogenesis 1-A-like [K04512]
* 128191203: protein diaphanous homolog 1-like isoform X1 [K05740]
* 128156755: protein diaphanous homolog 2-like isoform X1 [K05745]
* 128165370: uncharacterized protein LOC128165370 isoform X1 [K09255]
* 128192383: AMP deaminase 2-like isoform X1 [K01490; EC 3.5.4.6]
* 128159803: transmembrane protein 43-like [K27488]
* 128176452: lamin Dm0-like [K07611]

Name of this pathway: Cytoskeleton in muscle cells - Magallana angulata (Portugese oyster)
KEGG pathway canu04820
Class: Cellular Processes > Cell motility
